Viral life cycle - HIV-1 - Gordonia phthalatica
KEGG pathway goq03250
Organism: Gordonia phthalatica (Prokaryotes > Bacteria > Actinomycetota > Gordonia)
Genes are placed on KEGG's reference pathway by orthology. The organism may not use every step.
Only part of this genome's gene assignments is listed here.
Class: Genetic Information Processing > Information processing in viruses

Genes
ACH46_00400: peptidylprolyl isomerase [K03767; EC 5.2.1.8]
